KBase model GCF_000306725.1: Glycolysis / Gluconeogenesis
Organism: Methanolobus psychrophilus R15
13 reactions and 12 genes.
The model file names no subsystems; reactions are grouped by the subsystem or pathway that their identifiers have in BiGG, VMH, KEGG or MetaCyc, so a group may be only a fragment of its pathway.

- ATP + Pyruvate <=> ADP + Phosphoenolpyruvate + H+ in the cytosol. ATP:pyruvate 2-O-phosphotransferase (EC 2.7.1.40), encoded by MPSY_RS04815.
- 2-Phospho-D-glycerate <=> H2O + Phosphoenolpyruvate in the cytosol. 2-phospho-D-glycerate hydro-lyase (phosphoenolpyruvate-forming) (EC 4.2.1.11), encoded by MPSY_RS05955.
- 2-Phospho-D-glycerate <=> 3-Phosphoglycerate in the cytosol. 2-Phospho-D-glycerate 2,3-phosphomutase (EC 5.4.2.1, 5.4.2.11, 5.4.2.12), encoded by MPSY_RS07325.
- ATP + 3-Phosphoglycerate <=> ADP + 1,3-Bisphospho-D-glycerate in the cytosol. ATP:3-phospho-D-glycerate 1-phosphotransferase (EC 2.7.2.3), encoded by MPSY_RS05505.
- NAD + Phosphate + Glyceraldehyde3-phosphate <=> NADH + H+ + 1,3-Bisphospho-D-glycerate in the cytosol. D-Glyceraldehyde-3-phosphate:NAD+ oxidoreductase(phosphorylating) (EC 1.2.1.12, 1.2.1.59), encoded by MPSY_RS13565.
- H2O + 1,3-Bisphospho-D-glycerate => Phosphate + H+ + 3-Phosphoglycerate in the cytosol. 3-Phospho-D-glyceroyl phosphate phosphohydrolase (EC 3.6.1.7), encoded by MPSY_RS11140.
- NADPH + H+ + 1,3-Bisphospho-D-glycerate => NADP + Phosphate + Glyceraldehyde3-phosphate in the cytosol. D-Glyceraldehyde-3-phosphate:NADP+ oxidoreductase(phosphorylating) (EC 1.2.1.13, 1.2.1.59), encoded by MPSY_RS13565.
- Glyceraldehyde3-phosphate <=> Glycerone-phosphate in the cytosol. D-glyceraldehyde-3-phosphate aldose-ketose-isomerase (EC 5.3.1.1), encoded by MPSY_RS06655.
- D-glucose-6-phosphate <=> beta-D-Glucose 6-phosphate in the cytosol. alpha-D-Glucose 6-phosphate ketol-isomerase (EC 5.1.3.15, 5.3.1.9), encoded by MPSY_RS10115.
- beta-D-Glucose 6-phosphate <=> D-fructose-6-phosphate in the cytosol. beta-D-Glucose 6-phosphate ketol-isomerase (EC 5.3.1.9), encoded by MPSY_RS10115.
- Pyruvate + TPP + H+ => CO2 + 2-Hydroxyethyl-ThPP in the cytosol. pyruvate:thiamin diphosphate acetaldehydetransferase (decarboxylating) (EC 1.2.4.1, 2.2.1.6, 4.1.1.1), encoded by MPSY_RS03415 and MPSY_RS12800 and MPSY_RS03420.
- ATP + CoA + Acetate <=> PPi + AMP + Acetyl-CoA + H+ in the cytosol. Acetate:CoA ligase (AMP-forming) (EC 6.2.1.1), encoded by MPSY_RS08695.
- D-glucose-6-phosphate => Glucose-1-phosphate in the cytosol. alpha-D-Glucose 1-phosphate 1,6-phosphomutase (EC 5.4.2.2, 5.4.2.5), no gene assigned.

Genes: MPSY_RS04815, MPSY_RS13565, MPSY_RS10115, MPSY_RS06655, MPSY_RS05505, MPSY_RS07325, MPSY_RS11140, MPSY_RS03415, MPSY_RS12800, MPSY_RS03420, MPSY_RS05955, MPSY_RS08695